L-homocysteine biosynthesis in Pelusios castaneus

Class: Amino-acid biosynthesis. Proteins placed by automatic annotation (unreviewed entries).

Sub-pathway: L-homocysteine from S-adenosyl-L-homocysteine
Step 1 of 1: adenosylhomocysteinase (EC 3.13.2.1). Genes: ENSPCEG00000003629.1 (A0A8C8RG60), ENSPCEG00000014825.1 (A0A8C8SHE3), ENSPCEG00000016967.1 (A0A8C8SKR4)
  S-adenosyl-L-homocysteine + H2O = L-homocysteine + adenosine [RHEA:21708]
